L-tryptophan degradation via kynurenine pathway in Virgibacillus profundi

Class: Amino-acid degradation. Proteins placed by automatic annotation (unreviewed entries).

Sub-pathway: L-kynurenine from L-tryptophan
Step 1 of 2: tryptophan 2,3-dioxygenase (EC 1.13.11.11). Genes: kynA (CIL05_18450, A0A2A2IAE2)
  L-tryptophan + O2 = N-formyl-L-kynurenine [RHEA:24536]
Step 2 of 2: arylformamidase (EC 3.5.1.9). Genes: kynB (CIL05_18455, A0A2A2I7W7)
  N-formyl-L-kynurenine + H2O = L-kynurenine + formate + H(+) [RHEA:13009]
